Organism: Leeia aquatica. Proteins placed by automatic annotation (unreviewed entries).

Member: glucosamine-1-phosphate N-acetyltransferase (EC 2.3.1.157); UDP-N-acetylglucosamine diphosphorylase (EC 2.7.7.23). Genes: glmU (HF682_15930, A0A847SCS3)
  alpha-D-glucosamine 1-phosphate + acetyl-CoA = N-acetyl-alpha-D-glucosamine 1-phosphate + CoA + H(+) [RHEA:13725]
  N-acetyl-alpha-D-glucosamine 1-phosphate + UTP + H(+) = UDP-N-acetyl-alpha-D-glucosamine + diphosphate [RHEA:13509]
Member: UDP-3-O-(3-hydroxymyristoyl)glucosamine N-acyltransferase (EC 2.3.1.191). Genes: lpxD (HF682_05795, A0A847SC17)
  a UDP-3-O-[(3R)-3-hydroxyacyl]-alpha-D-glucosamine + a (3R)-hydroxyacyl-[ACP] = a UDP-2-N,3-O-bis[(3R)-3-hydroxyacyl]-alpha-D-glucosamine + holo-[ACP] + H(+) [RHEA:53836]
Member: lipid-A-disaccharide synthase (EC 2.4.1.182). Genes: lpxB (HF682_05780, A0A847S752)
  a lipid X + a UDP-2-N,3-O-bis[(3R)-3-hydroxyacyl]-alpha-D-glucosamine = a lipid A disaccharide + UDP + H(+) [RHEA:67828]

Pathway: LPS lipid A biosynthesis (bacterial outer membrane biogenesis) in Leeia aquatica.
